Pyruvate fermentation in Vibrio parahaemolyticus RIMD 2210633

Class: Fermentation. Proteins placed by automatic annotation (unreviewed entries).

Sub-pathway: formate from pyruvate
Step 1 of 1: formate C-acetyltransferase (EC 2.3.1.54). Genes: VP0994 (Q87R04)
  formate + acetyl-CoA = pyruvate + CoA [RHEA:11844]
